# Protein export - Vibrio ruber
KEGG pathway vru03060
Organism: Vibrio ruber (Prokaryotes > Bacteria > other Gammaproteobacteria > Vibrio)
Genes are placed on KEGG's reference pathway by orthology. The organism may not use every step.
Class: Genetic Information Processing > Folding, sorting and degradation

The protein export is the active transport of proteins from the cytoplasm to the exterior of the cell, or to the periplasmic compartment in Gram-negative bacteria. The sec dependent pathway is the general protein export system that transports newly synthesized proteins into or across the cell membrane. The translocation channel is formed from a conserved trimeric membrane protein complex, called the Sec61/SecY complex. The twin-arginine translocation (Tat) pathway is another protein transport system that transports folded proteins in bacteria, archaea, and chloroplasts. Many Tat systems comprise three functionally different membrane proteins, TatA, TatB, and TatC, but TatA and TatE seem to have overlapping functions, with TatA having by far the more important role.

## Genes
- secY (RND59_04295): preprotein translocase subunit SecY [K03076]
- secE (RND59_07675): preprotein translocase subunit SecE [K03073]
- secG (RND59_03125): preprotein translocase subunit SecG [K03075]
- secD (RND59_02380): protein translocase subunit SecD [K03072]
- secF (RND59_02375): protein translocase subunit SecF [K03074]
- yajC (RND59_02385): preprotein translocase subunit YajC [K03210]
- yidC (RND59_06160): membrane protein insertase YidC [K03217]
- secA (RND59_09690): preprotein translocase subunit SecA [K03070; EC 7.4.2.8]
- secB (RND59_04690): protein-export chaperone SecB [K03071]
- ffh (RND59_09420): signal recognition particle protein [K03106; EC 3.6.5.4]
- ftsY (RND59_07010): signal recognition particle-docking protein FtsY [K03110]
- tatE (RND59_06805): twin-arginine translocase subunit TatE [K03116]
- tatB (RND59_06810): Sec-independent protein translocase protein TatB [K03117]
- tatC (RND59_06815): twin-arginine translocase subunit TatC [K03118]
- lepB (RND59_16460): signal peptidase I [K03100; EC 3.4.21.89]
- lepB (RND59_03615): signal peptidase I [K03100; EC 3.4.21.89]
- lspA (RND59_02800): signal peptidase II [K03101; EC 3.4.23.36]
